Coenzyme metabolism > tetrapyrrol biosynthesis
Glycine max, MapMan bin assignment (PLAZA 5.0)

Identifier: 7.12
Parent bin: Coenzyme metabolism
Child terms with annotated genes: Coenzyme metabolism > tetrapyrrol biosynthesis > 5-aminolevulinic acid formation (13); Coenzyme metabolism > tetrapyrrol biosynthesis > uroporphyrinogen III formation (8); Coenzyme metabolism > tetrapyrrol biosynthesis > siroheme biosynthesis (4); Coenzyme metabolism > tetrapyrrol biosynthesis > protoporphyrin IX formation (8); Coenzyme metabolism > tetrapyrrol biosynthesis > heme biosynthesis and modification (11)

Coenzyme metabolism > tetrapyrrol biosynthesis > 5-aminolevulinic acid formation (13):
GSA1, LOC100776057, LOC100777511, LOC100782247, LOC100782310, LOC100787983, LOC100790574, LOC100810730, LOC100810957, LOC100814950, LOC100815985, LOC100818487, LOC100819951

Coenzyme metabolism > tetrapyrrol biosynthesis > uroporphyrinogen III formation (8):
Glyma.06G037300, Glyma.06G115000, HEMB, LOC100779132, LOC100808086, LOC100810357, LOC100812733, LOC100818391

Coenzyme metabolism > tetrapyrrol biosynthesis > siroheme biosynthesis (4):
LOC100500125, LOC100781598, LOC100810127, LOC102668868

Coenzyme metabolism > tetrapyrrol biosynthesis > protoporphyrin IX formation (8):
LOC100807032 Glyma.06G173133 LOC100817154 LOC100800753 LOC100779022 CPX LOC100810190 LOC100803496

Coenzyme metabolism > tetrapyrrol biosynthesis > heme biosynthesis and modification (11):
LOC100809157 LOC100775684 LOC100799066 HO1 Glyma.14G009100 LOC100780533 HO3 LOC100785669 LOC100791053 LOC100813423 LOC100803481
